# Carbohydrate metabolism > starch metabolism > degradation > hydrolysis and phosphorolysis > amylase activities > beta amylase

Organism: Hordeum vulgare
Source: MapMan bin assignment (PLAZA 5.0)

Genes assigned to this bin (8):
- Horvu_MOREX_1H01G245800
- Horvu_MOREX_1H01G246200
- Horvu_MOREX_1H01G349200
- Horvu_MOREX_2H01G292900
- Horvu_MOREX_2H01G293000
- Horvu_MOREX_4H01G005100
- Horvu_MOREX_4H01G502100
- Horvu_MOREX_4H01G540200

Identifier: 3.2.3.3.1.2
Parent bin: Carbohydrate metabolism > starch metabolism > degradation > hydrolysis and phosphorolysis > amylase activities
